PHAs Metabolism in Cyclobacterium halophilum IBRC M 10761
Subsystem of EMBL GEMs Cyclobacterium halophilum IBRC M 10761, a genome-scale metabolic model of Cyclobacterium halophilum IBRC M 10761. It holds 6 reactions and 1 gene.
The model file names no subsystems; reactions are grouped by the subsystem or pathway that their identifiers have in BiGG, VMH, KEGG or MetaCyc, so a group may be only a fragment of its pathway.

reaction | equation | compartment | EC | gene rule | PMID
3HAACOAT100: 3 Hydroxyacyl ACPCoA Transacylase | (R)-3-Hydroxydecanoyl-[acyl-carrier protein] + CoA <-> Acyl carrier protein + (R)-Hydroxydecanoyl-CoA | cytosol | - | - | -
3HAACOAT140: 3 Hydroxyacyl ACPCoA Transacylase | (R)-3-Hydroxytetradecanoyl-[acyl-carrier protein] + CoA <-> Acyl carrier protein + (R)-3-hydroxytetradecanoyl-coa | cytosol | - | - | -
3HAACOAT60: 3 Hydroxyacyl ACPCoA Transacylase | (R)-3-Hydroxyhexanoyl-[acyl-carrier protein] + CoA <-> Acyl carrier protein + (R)-Hydroxyhexanoyl-CoA | cytosol | - | - | -
RHACOAR60: 3R  3 Hydroxyacyl CoANADP oxidoreductase | 3-Oxohexanoyl-CoA + H+ + NADPH <-> NADP+ + (R)-Hydroxyhexanoyl-CoA | cytosol | 1.1.1.36 | WP_092176240.1 | -
RHACOAR140: 3R  3 Hydroxyacyl CoANADP oxidoreductase | 3-Oxotetradecanoyl-CoA + H+ + NADPH <-> NADP+ + (R)-3-hydroxytetradecanoyl-coa | cytosol | 1.1.1.36 | WP_092176240.1 | -
RHACOAR100: 3R  3 Hydroxyacyl CoANADP oxidoreductase | 3-Oxodecanoyl-CoA + H+ + NADPH <-> NADP+ + (R)-Hydroxydecanoyl-CoA | cytosol | 1.1.1.36 | WP_092176240.1 | -